Carbon fixation pathways in prokaryotes - Mucilaginibacter tundrae
KEGG pathway mtud00720
Organism: Mucilaginibacter tundrae (Prokaryotes > Bacteria > Bacteroidota > Mucilaginibacter)
Projected from a reference pathway through KEGG orthologs, so not all of it need apply to this organism.
Only part of this genome's gene assignments is listed here.
Class: Metabolism > Energy metabolism

Carbon fixation is an important pathway for autotrophs living in various environments. Plants and cyanobacteria fix CO2 as organic compounds using solar energy mainly by the reductive pentose phosphate cycle (also called Calvin cycle, Calvin-Benson cycle, or Calvin-Benson-Bassham cycle). There are, at least, five additional carbon fixation pathways known to exist in autotrophic bacteria and archaea, which differ in reducing compounds, energy source, and oxygen sensitivity of enzymes. (i) The reductive citric acid cycle (Arnon-Buchanan cycle) is found in microaerophiles and anaerobes, such as green sulfur bacteria. In one complete turn of this cycle, four molecules of CO2 are fixed by the enzymes that are sensitive to oxygen, resulting in the production of one molecule of oxaloacetate, which is itself an intermediate of the cycle. (ii) The reductive acetyl-CoA pathway (Wood-Ljungdahl pathway) is found in strictly anaerobic bacteria and archaea (Proteobacteria, Planctomycetes, Spirochaetes, and Euryarchaeota), some of which are methane-forming. A bifunctional enzyme, carbon monoxide dehydrogenase/acetyl-CoA synthase, catalyzes the reactions from CO2 to CO and from CO2 to a methyl group, and then to generate acetyl-CoA. (iii) The 3-hydroxypropionate bicycle is found in some green non-sulphur bacteria of the family Chloroflexaceae. In one complete turn of this bicycle, three molecules of bicarbonate are converted into one molecule of pyruvate. In addition, this bicycle provides the secondary benefit of useful intermediates for biosynthesis: acetyl-CoA, glyoxylate, and succinyl-CoA. (iv) The hydroxypropionate-hydroxybutyrate cycle is found in aerobic Crenarchaeota, Acidianus, Metallosphaera, and Sulfolobales. Some of the intermediates and the carboxylation reactions are the same as in the 3-hydroxypropionate bicycle. One complete turn of this cycle generates two molecules of acetyl-CoA, one of which is reutilized in the the cycle and the other is removed for cell material biosynthesis. (v) The dicarboxylate-hydroxybutyrate cycle was named after its intermediates: succinate (a kind of dicarboxylate) and hydroxybutyrate. This cycle has been found only in Ignicoccus hospitals, a strictly anaerobic hyperthermophilic archaea. Recent genome study suggests that this cycle may exist in Desulfurococcales (to which Ignicoccus belongs) and Thermoproteales (a taxon close to the origin of archaea). The first half of the cycle, from acetyl-CoA to succinate-CoA, corresponds to the reductive citric acid cycle and the latter half of the cycle, from succinate-CoA to two molecules of acetyl-CoA, corresponds to the hydroxypropionate-hydroxybutyrate cycle.

Reactions
  Acetyl-CoA => Malonyl-CoA. ATP + Acetyl-CoA + HCO3- <=> ADP + Orthophosphate + Malonyl-CoA (R00742, EC 6.4.1.2). Catalysed by acetyl-CoA carboxylase, biotin carboxylase subunit: accC (HDF19_04605); acetyl-CoA carboxylase carboxyl transferase subunit beta: accD (HDF19_14025).
  Fumarate <=> (S)-Malate. (S)-Malate <=> Fumarate + H2O (R01082, EC 4.2.1.2). Catalysed by fumarate hydratase, class II: fumC (HDF19_05505).
  Succinate => Succinyl-CoA. ATP + Succinate + CoA <=> ADP + Orthophosphate + Succinyl-CoA (R00405, EC 6.2.1.5). Catalysed by succinyl-CoA synthetase alpha subunit: sucD (HDF19_20235); succinyl-CoA synthetase beta subunit: sucC (HDF19_15105).
  Acetate => Acetyl-CoA. ATP + Acetate + CoA <=> AMP + Diphosphate + Acetyl-CoA (R00235, EC 6.2.1.1). Catalysed by acetyl-CoA synthetase: acs (HDF19_08215).
